Organism: Acer truncatum
Source: MapMan bin assignment (PLAZA 5.0)

Genes assigned to this bin (15):
Atru.chr5.210, Atru.chr4.3133, Atru.chr2.2435, Atru.chr4.2720, Atru.chr11.1593, Atru.chr11.2351, Atru.chr9.490, Atru.chr11.2335, Atru.chr5.894, Atru.chr10.1842, Atru.chr6.2956, Atru.chr5.211, Atru.chr8.1065, Atru.chr13.26, Atru.chr6.1824

MapMan bin: RNA biosynthesis > transcriptional regulation > transcription factor (SBP)
Identifier: 15.5.18
Parent bin: RNA biosynthesis > transcriptional regulation
